One subsystem of EMBL GEMs Halanaerobium salsuginis ATCC 51327, a genome-scale metabolic model of Halanaerobium salsuginis ATCC 51327: 3 reactions and 2 genes.
The model file names no subsystems; reactions are grouped by the subsystem or pathway that their identifiers have in BiGG, VMH, KEGG or MetaCyc, so a group may be only a fragment of its pathway.

reaction | equation | compartment | EC | gene rule | PMID
Murein polymerizing transglycosylase | 2 Undecaprenyl-diphospho-N-acetylmuramoyl-(N-acetylglucosamine)-L-ala-D-glu-meso-2,6-diaminopimeloyl-D-ala-D-ala [cytosol] -> 2 H+ [cytosol] + 2 Undecaprenyl diphosphate [cytosol] + Two linked disacharide pentapeptide murein units (uncrosslinked, middle of chain) [periplasm] | several | - | WP_089857957.1 or WP_089859774.1 | -
Murein D,D-carboxypeptidase (murein5p5p) (periplasm) | H2O + Two linked disacharide pentapeptide murein units (uncrosslinked, middle of chain) -> D-Alanine + Two linked disacharide pentapeptide and tetrapeptide murein units (uncrosslinked, middle of chain) | periplasm | 3.4.16.4 | - | -
Murein D,D-carboxypeptidase (murein5p4p) (periplasm) | H2O + Two linked disacharide pentapeptide and tetrapeptide murein units (uncrosslinked, middle of chain) -> D-Alanine + Two linked disacharide tetrapeptide murein units (uncrosslinked, middle of chain) | periplasm | 3.4.16.4 | - | -

Subsystem: Murein Biosynthesis